MapMan bin: Photosynthesis > photophosphorylation > photosystem I > LHC-I complex > component LHCa2
Species: Physcomitrium patens
Database: MapMan bin assignment (PLAZA 5.0)
Identifier: 1.1.4.1.2
Parent bin: Photosynthesis > photophosphorylation > photosystem I > LHC-I complex

Genes assigned to this bin (8):
- LOC112289979 (photosystem I chlorophyll a/b-binding protein 2, chloroplastic)
- LOC112287759 (photosystem I chlorophyll a/b-binding protein 2, chloroplastic)
- LOC112273214 (photosystem I chlorophyll a/b-binding protein 2, chloroplastic)
- Pp3c10_25371
- Pp3c10_25360
- LOC112273321 (photosystem I chlorophyll a/b-binding protein 2, chloroplastic)
- Pp3c10_25415
- Pp3c10_25410
